# evm_27.TU.AmTr_v1.0_scaffold00022.382 targets (part 2 of 2)

Organism: Amborella trichopoda
Source: PlantRegMap
Method: promoter scan with the factor's binding motif, no further support

Genes with the motif in their promoter, continued:
evm_27.TU.AmTr_v1.0_scaffold00046.26, evm_27.TU.AmTr_v1.0_scaffold00046.38, evm_27.TU.AmTr_v1.0_scaffold00046.51, evm_27.TU.AmTr_v1.0_scaffold00046.83, evm_27.TU.AmTr_v1.0_scaffold00046.84, evm_27.TU.AmTr_v1.0_scaffold00046.90, evm_27.TU.AmTr_v1.0_scaffold00047.181, evm_27.TU.AmTr_v1.0_scaffold00047.26, evm_27.TU.AmTr_v1.0_scaffold00047.8, evm_27.TU.AmTr_v1.0_scaffold00047.87, evm_27.TU.AmTr_v1.0_scaffold00048.11, evm_27.TU.AmTr_v1.0_scaffold00048.182, evm_27.TU.AmTr_v1.0_scaffold00048.199, evm_27.TU.AmTr_v1.0_scaffold00048.34, evm_27.TU.AmTr_v1.0_scaffold00049.130, evm_27.TU.AmTr_v1.0_scaffold00049.137, evm_27.TU.AmTr_v1.0_scaffold00049.155, evm_27.TU.AmTr_v1.0_scaffold00049.26, evm_27.TU.AmTr_v1.0_scaffold00049.65, evm_27.TU.AmTr_v1.0_scaffold00049.8, evm_27.TU.AmTr_v1.0_scaffold00050.27, evm_27.TU.AmTr_v1.0_scaffold00050.30, evm_27.TU.AmTr_v1.0_scaffold00050.31, evm_27.TU.AmTr_v1.0_scaffold00050.35, evm_27.TU.AmTr_v1.0_scaffold00050.38,
evm_27.TU.AmTr_v1.0_scaffold00051.18, evm_27.TU.AmTr_v1.0_scaffold00051.51, evm_27.TU.AmTr_v1.0_scaffold00051.83, evm_27.TU.AmTr_v1.0_scaffold00051.91, evm_27.TU.AmTr_v1.0_scaffold00051.98, evm_27.TU.AmTr_v1.0_scaffold00052.120, evm_27.TU.AmTr_v1.0_scaffold00052.25, evm_27.TU.AmTr_v1.0_scaffold00053.108, evm_27.TU.AmTr_v1.0_scaffold00053.12, evm_27.TU.AmTr_v1.0_scaffold00053.146, evm_27.TU.AmTr_v1.0_scaffold00053.151, evm_27.TU.AmTr_v1.0_scaffold00053.166, evm_27.TU.AmTr_v1.0_scaffold00053.174, evm_27.TU.AmTr_v1.0_scaffold00053.4, evm_27.TU.AmTr_v1.0_scaffold00053.9, evm_27.TU.AmTr_v1.0_scaffold00053.96, evm_27.TU.AmTr_v1.0_scaffold00054.39, evm_27.TU.AmTr_v1.0_scaffold00054.42, evm_27.TU.AmTr_v1.0_scaffold00054.62, evm_27.TU.AmTr_v1.0_scaffold00055.27, evm_27.TU.AmTr_v1.0_scaffold00055.58, evm_27.TU.AmTr_v1.0_scaffold00056.137, evm_27.TU.AmTr_v1.0_scaffold00056.143, evm_27.TU.AmTr_v1.0_scaffold00056.178, evm_27.TU.AmTr_v1.0_scaffold00056.231,
evm_27.TU.AmTr_v1.0_scaffold00056.34, evm_27.TU.AmTr_v1.0_scaffold00056.35, evm_27.TU.AmTr_v1.0_scaffold00057.143, evm_27.TU.AmTr_v1.0_scaffold00057.154, evm_27.TU.AmTr_v1.0_scaffold00057.157, evm_27.TU.AmTr_v1.0_scaffold00057.171, evm_27.TU.AmTr_v1.0_scaffold00057.173, evm_27.TU.AmTr_v1.0_scaffold00057.180, evm_27.TU.AmTr_v1.0_scaffold00057.235, evm_27.TU.AmTr_v1.0_scaffold00057.251, evm_27.TU.AmTr_v1.0_scaffold00057.82, evm_27.TU.AmTr_v1.0_scaffold00057.85, evm_27.TU.AmTr_v1.0_scaffold00058.114, evm_27.TU.AmTr_v1.0_scaffold00058.116, evm_27.TU.AmTr_v1.0_scaffold00058.17, evm_27.TU.AmTr_v1.0_scaffold00058.188, evm_27.TU.AmTr_v1.0_scaffold00058.234, evm_27.TU.AmTr_v1.0_scaffold00058.40, evm_27.TU.AmTr_v1.0_scaffold00058.53, evm_27.TU.AmTr_v1.0_scaffold00058.71, evm_27.TU.AmTr_v1.0_scaffold00058.74, evm_27.TU.AmTr_v1.0_scaffold00058.77, evm_27.TU.AmTr_v1.0_scaffold00058.88, evm_27.TU.AmTr_v1.0_scaffold00058.91, evm_27.TU.AmTr_v1.0_scaffold00058.94,
evm_27.TU.AmTr_v1.0_scaffold00059.116, evm_27.TU.AmTr_v1.0_scaffold00059.160, evm_27.TU.AmTr_v1.0_scaffold00059.173, evm_27.TU.AmTr_v1.0_scaffold00059.182, evm_27.TU.AmTr_v1.0_scaffold00059.191, evm_27.TU.AmTr_v1.0_scaffold00059.194, evm_27.TU.AmTr_v1.0_scaffold00059.2, evm_27.TU.AmTr_v1.0_scaffold00059.231, evm_27.TU.AmTr_v1.0_scaffold00059.39, evm_27.TU.AmTr_v1.0_scaffold00059.95, evm_27.TU.AmTr_v1.0_scaffold00060.106, evm_27.TU.AmTr_v1.0_scaffold00060.111, evm_27.TU.AmTr_v1.0_scaffold00060.153, evm_27.TU.AmTr_v1.0_scaffold00060.155, evm_27.TU.AmTr_v1.0_scaffold00060.16, evm_27.TU.AmTr_v1.0_scaffold00060.23, evm_27.TU.AmTr_v1.0_scaffold00060.72, evm_27.TU.AmTr_v1.0_scaffold00061.2, evm_27.TU.AmTr_v1.0_scaffold00061.21, evm_27.TU.AmTr_v1.0_scaffold00061.236, evm_27.TU.AmTr_v1.0_scaffold00061.77, evm_27.TU.AmTr_v1.0_scaffold00062.120, evm_27.TU.AmTr_v1.0_scaffold00062.195, evm_27.TU.AmTr_v1.0_scaffold00062.210, evm_27.TU.AmTr_v1.0_scaffold00062.212,
evm_27.TU.AmTr_v1.0_scaffold00062.223, evm_27.TU.AmTr_v1.0_scaffold00062.224, evm_27.TU.AmTr_v1.0_scaffold00062.240, evm_27.TU.AmTr_v1.0_scaffold00062.55, evm_27.TU.AmTr_v1.0_scaffold00062.69, evm_27.TU.AmTr_v1.0_scaffold00062.85, evm_27.TU.AmTr_v1.0_scaffold00062.96, evm_27.TU.AmTr_v1.0_scaffold00063.12, evm_27.TU.AmTr_v1.0_scaffold00063.29, evm_27.TU.AmTr_v1.0_scaffold00063.30, evm_27.TU.AmTr_v1.0_scaffold00063.48, evm_27.TU.AmTr_v1.0_scaffold00063.51, evm_27.TU.AmTr_v1.0_scaffold00064.36, evm_27.TU.AmTr_v1.0_scaffold00064.7, evm_27.TU.AmTr_v1.0_scaffold00064.89, evm_27.TU.AmTr_v1.0_scaffold00065.106, evm_27.TU.AmTr_v1.0_scaffold00065.107, evm_27.TU.AmTr_v1.0_scaffold00065.155, evm_27.TU.AmTr_v1.0_scaffold00065.175, evm_27.TU.AmTr_v1.0_scaffold00065.183, evm_27.TU.AmTr_v1.0_scaffold00065.192, evm_27.TU.AmTr_v1.0_scaffold00065.4, evm_27.TU.AmTr_v1.0_scaffold00065.41, evm_27.TU.AmTr_v1.0_scaffold00065.54, evm_27.TU.AmTr_v1.0_scaffold00065.65,
evm_27.TU.AmTr_v1.0_scaffold00065.98, evm_27.TU.AmTr_v1.0_scaffold00066.10, evm_27.TU.AmTr_v1.0_scaffold00066.113, evm_27.TU.AmTr_v1.0_scaffold00066.114, evm_27.TU.AmTr_v1.0_scaffold00066.119, evm_27.TU.AmTr_v1.0_scaffold00066.21, evm_27.TU.AmTr_v1.0_scaffold00066.217, evm_27.TU.AmTr_v1.0_scaffold00066.259, evm_27.TU.AmTr_v1.0_scaffold00066.280, evm_27.TU.AmTr_v1.0_scaffold00066.71, evm_27.TU.AmTr_v1.0_scaffold00066.72, evm_27.TU.AmTr_v1.0_scaffold00067.12, evm_27.TU.AmTr_v1.0_scaffold00067.144, evm_27.TU.AmTr_v1.0_scaffold00067.167, evm_27.TU.AmTr_v1.0_scaffold00067.186, evm_27.TU.AmTr_v1.0_scaffold00067.222, evm_27.TU.AmTr_v1.0_scaffold00067.42, evm_27.TU.AmTr_v1.0_scaffold00067.72, evm_27.TU.AmTr_v1.0_scaffold00067.76, evm_27.TU.AmTr_v1.0_scaffold00067.88, evm_27.TU.AmTr_v1.0_scaffold00068.132, evm_27.TU.AmTr_v1.0_scaffold00068.16, evm_27.TU.AmTr_v1.0_scaffold00068.175, evm_27.TU.AmTr_v1.0_scaffold00068.183, evm_27.TU.AmTr_v1.0_scaffold00068.41,
evm_27.TU.AmTr_v1.0_scaffold00068.56, evm_27.TU.AmTr_v1.0_scaffold00068.62, evm_27.TU.AmTr_v1.0_scaffold00068.65, evm_27.TU.AmTr_v1.0_scaffold00068.92, evm_27.TU.AmTr_v1.0_scaffold00068.93, evm_27.TU.AmTr_v1.0_scaffold00069.10, evm_27.TU.AmTr_v1.0_scaffold00069.106, evm_27.TU.AmTr_v1.0_scaffold00069.128, evm_27.TU.AmTr_v1.0_scaffold00069.165, evm_27.TU.AmTr_v1.0_scaffold00069.166, evm_27.TU.AmTr_v1.0_scaffold00069.217, evm_27.TU.AmTr_v1.0_scaffold00069.28, evm_27.TU.AmTr_v1.0_scaffold00069.44, evm_27.TU.AmTr_v1.0_scaffold00069.87, evm_27.TU.AmTr_v1.0_scaffold00069.9, evm_27.TU.AmTr_v1.0_scaffold00070.123, evm_27.TU.AmTr_v1.0_scaffold00070.39, evm_27.TU.AmTr_v1.0_scaffold00070.50, evm_27.TU.AmTr_v1.0_scaffold00070.56, evm_27.TU.AmTr_v1.0_scaffold00070.65, evm_27.TU.AmTr_v1.0_scaffold00070.77, evm_27.TU.AmTr_v1.0_scaffold00070.78, evm_27.TU.AmTr_v1.0_scaffold00071.12, evm_27.TU.AmTr_v1.0_scaffold00071.129, evm_27.TU.AmTr_v1.0_scaffold00071.131,
evm_27.TU.AmTr_v1.0_scaffold00071.145, evm_27.TU.AmTr_v1.0_scaffold00071.169, evm_27.TU.AmTr_v1.0_scaffold00071.173, evm_27.TU.AmTr_v1.0_scaffold00071.188, evm_27.TU.AmTr_v1.0_scaffold00071.33, evm_27.TU.AmTr_v1.0_scaffold00072.1, evm_27.TU.AmTr_v1.0_scaffold00072.11, evm_27.TU.AmTr_v1.0_scaffold00072.111, evm_27.TU.AmTr_v1.0_scaffold00073.16, evm_27.TU.AmTr_v1.0_scaffold00073.19, evm_27.TU.AmTr_v1.0_scaffold00073.28, evm_27.TU.AmTr_v1.0_scaffold00073.47, evm_27.TU.AmTr_v1.0_scaffold00073.62, evm_27.TU.AmTr_v1.0_scaffold00074.11, evm_27.TU.AmTr_v1.0_scaffold00074.24, evm_27.TU.AmTr_v1.0_scaffold00074.3, evm_27.TU.AmTr_v1.0_scaffold00074.41, evm_27.TU.AmTr_v1.0_scaffold00074.45, evm_27.TU.AmTr_v1.0_scaffold00074.51, evm_27.TU.AmTr_v1.0_scaffold00074.60, evm_27.TU.AmTr_v1.0_scaffold00074.63, evm_27.TU.AmTr_v1.0_scaffold00075.26, evm_27.TU.AmTr_v1.0_scaffold00075.38, evm_27.TU.AmTr_v1.0_scaffold00075.39, evm_27.TU.AmTr_v1.0_scaffold00075.8,
evm_27.TU.AmTr_v1.0_scaffold00076.32, evm_27.TU.AmTr_v1.0_scaffold00076.4, evm_27.TU.AmTr_v1.0_scaffold00076.45, evm_27.TU.AmTr_v1.0_scaffold00077.118, evm_27.TU.AmTr_v1.0_scaffold00077.186, evm_27.TU.AmTr_v1.0_scaffold00077.222, evm_27.TU.AmTr_v1.0_scaffold00077.225, evm_27.TU.AmTr_v1.0_scaffold00077.226, evm_27.TU.AmTr_v1.0_scaffold00077.69, evm_27.TU.AmTr_v1.0_scaffold00077.73, evm_27.TU.AmTr_v1.0_scaffold00077.91, evm_27.TU.AmTr_v1.0_scaffold00078.1, evm_27.TU.AmTr_v1.0_scaffold00078.204, evm_27.TU.AmTr_v1.0_scaffold00078.86, evm_27.TU.AmTr_v1.0_scaffold00079.19, evm_27.TU.AmTr_v1.0_scaffold00079.65, evm_27.TU.AmTr_v1.0_scaffold00080.5, evm_27.TU.AmTr_v1.0_scaffold00080.51, evm_27.TU.AmTr_v1.0_scaffold00080.87, evm_27.TU.AmTr_v1.0_scaffold00080.88, evm_27.TU.AmTr_v1.0_scaffold00080.95, evm_27.TU.AmTr_v1.0_scaffold00081.14, evm_27.TU.AmTr_v1.0_scaffold00081.54, evm_27.TU.AmTr_v1.0_scaffold00082.13, evm_27.TU.AmTr_v1.0_scaffold00082.18,
evm_27.TU.AmTr_v1.0_scaffold00082.6, evm_27.TU.AmTr_v1.0_scaffold00082.7, evm_27.TU.AmTr_v1.0_scaffold00083.40, evm_27.TU.AmTr_v1.0_scaffold00084.13, evm_27.TU.AmTr_v1.0_scaffold00084.16, evm_27.TU.AmTr_v1.0_scaffold00084.30, evm_27.TU.AmTr_v1.0_scaffold00085.51, evm_27.TU.AmTr_v1.0_scaffold00085.52, evm_27.TU.AmTr_v1.0_scaffold00085.96, evm_27.TU.AmTr_v1.0_scaffold00086.66, evm_27.TU.AmTr_v1.0_scaffold00087.19, evm_27.TU.AmTr_v1.0_scaffold00087.2, evm_27.TU.AmTr_v1.0_scaffold00087.23, evm_27.TU.AmTr_v1.0_scaffold00087.50, evm_27.TU.AmTr_v1.0_scaffold00087.57, evm_27.TU.AmTr_v1.0_scaffold00088.35, evm_27.TU.AmTr_v1.0_scaffold00088.65, evm_27.TU.AmTr_v1.0_scaffold00089.103, evm_27.TU.AmTr_v1.0_scaffold00089.11, evm_27.TU.AmTr_v1.0_scaffold00089.62, evm_27.TU.AmTr_v1.0_scaffold00089.9, evm_27.TU.AmTr_v1.0_scaffold00090.26, evm_27.TU.AmTr_v1.0_scaffold00090.38, evm_27.TU.AmTr_v1.0_scaffold00090.53, evm_27.TU.AmTr_v1.0_scaffold00090.90,
evm_27.TU.AmTr_v1.0_scaffold00090.94, evm_27.TU.AmTr_v1.0_scaffold00090.97, evm_27.TU.AmTr_v1.0_scaffold00092.116, evm_27.TU.AmTr_v1.0_scaffold00092.15, evm_27.TU.AmTr_v1.0_scaffold00092.152, evm_27.TU.AmTr_v1.0_scaffold00092.156, evm_27.TU.AmTr_v1.0_scaffold00092.80, evm_27.TU.AmTr_v1.0_scaffold00093.31, evm_27.TU.AmTr_v1.0_scaffold00093.42, evm_27.TU.AmTr_v1.0_scaffold00094.21, evm_27.TU.AmTr_v1.0_scaffold00094.22, evm_27.TU.AmTr_v1.0_scaffold00095.1, evm_27.TU.AmTr_v1.0_scaffold00095.156, evm_27.TU.AmTr_v1.0_scaffold00095.34, evm_27.TU.AmTr_v1.0_scaffold00095.36, evm_27.TU.AmTr_v1.0_scaffold00096.55, evm_27.TU.AmTr_v1.0_scaffold00096.76, evm_27.TU.AmTr_v1.0_scaffold00096.84, evm_27.TU.AmTr_v1.0_scaffold00097.32, evm_27.TU.AmTr_v1.0_scaffold00097.34, evm_27.TU.AmTr_v1.0_scaffold00097.46, evm_27.TU.AmTr_v1.0_scaffold00098.37, evm_27.TU.AmTr_v1.0_scaffold00099.132, evm_27.TU.AmTr_v1.0_scaffold00099.145, evm_27.TU.AmTr_v1.0_scaffold00099.40,
evm_27.TU.AmTr_v1.0_scaffold00099.52, evm_27.TU.AmTr_v1.0_scaffold00099.70, evm_27.TU.AmTr_v1.0_scaffold00099.99, evm_27.TU.AmTr_v1.0_scaffold00100.11, evm_27.TU.AmTr_v1.0_scaffold00100.27, evm_27.TU.AmTr_v1.0_scaffold00100.38, evm_27.TU.AmTr_v1.0_scaffold00100.4, evm_27.TU.AmTr_v1.0_scaffold00100.44, evm_27.TU.AmTr_v1.0_scaffold00101.79, evm_27.TU.AmTr_v1.0_scaffold00101.81, evm_27.TU.AmTr_v1.0_scaffold00101.97, evm_27.TU.AmTr_v1.0_scaffold00102.10, evm_27.TU.AmTr_v1.0_scaffold00102.16, evm_27.TU.AmTr_v1.0_scaffold00103.18, evm_27.TU.AmTr_v1.0_scaffold00103.66, evm_27.TU.AmTr_v1.0_scaffold00103.71, evm_27.TU.AmTr_v1.0_scaffold00104.46, evm_27.TU.AmTr_v1.0_scaffold00104.54, evm_27.TU.AmTr_v1.0_scaffold00104.9, evm_27.TU.AmTr_v1.0_scaffold00105.44, evm_27.TU.AmTr_v1.0_scaffold00105.7, evm_27.TU.AmTr_v1.0_scaffold00106.12, evm_27.TU.AmTr_v1.0_scaffold00106.34, evm_27.TU.AmTr_v1.0_scaffold00106.36, evm_27.TU.AmTr_v1.0_scaffold00106.62,
evm_27.TU.AmTr_v1.0_scaffold00106.92, evm_27.TU.AmTr_v1.0_scaffold00107.33, evm_27.TU.AmTr_v1.0_scaffold00108.15, evm_27.TU.AmTr_v1.0_scaffold00108.28, evm_27.TU.AmTr_v1.0_scaffold00108.5, evm_27.TU.AmTr_v1.0_scaffold00109.112, evm_27.TU.AmTr_v1.0_scaffold00109.15, evm_27.TU.AmTr_v1.0_scaffold00109.50, evm_27.TU.AmTr_v1.0_scaffold00109.80, evm_27.TU.AmTr_v1.0_scaffold00110.1, evm_27.TU.AmTr_v1.0_scaffold00110.2, evm_27.TU.AmTr_v1.0_scaffold00110.57, evm_27.TU.AmTr_v1.0_scaffold00110.59, evm_27.TU.AmTr_v1.0_scaffold00110.79, evm_27.TU.AmTr_v1.0_scaffold00110.81, evm_27.TU.AmTr_v1.0_scaffold00111.101, evm_27.TU.AmTr_v1.0_scaffold00111.102, evm_27.TU.AmTr_v1.0_scaffold00111.25, evm_27.TU.AmTr_v1.0_scaffold00111.39, evm_27.TU.AmTr_v1.0_scaffold00111.4, evm_27.TU.AmTr_v1.0_scaffold00111.5, evm_27.TU.AmTr_v1.0_scaffold00111.73, evm_27.TU.AmTr_v1.0_scaffold00111.83, evm_27.TU.AmTr_v1.0_scaffold00112.3, evm_27.TU.AmTr_v1.0_scaffold00112.32,
evm_27.TU.AmTr_v1.0_scaffold00112.33, evm_27.TU.AmTr_v1.0_scaffold00113.10, evm_27.TU.AmTr_v1.0_scaffold00113.19, evm_27.TU.AmTr_v1.0_scaffold00113.27, evm_27.TU.AmTr_v1.0_scaffold00113.29, evm_27.TU.AmTr_v1.0_scaffold00113.32, evm_27.TU.AmTr_v1.0_scaffold00113.9, evm_27.TU.AmTr_v1.0_scaffold00114.51, evm_27.TU.AmTr_v1.0_scaffold00114.63, evm_27.TU.AmTr_v1.0_scaffold00115.13, evm_27.TU.AmTr_v1.0_scaffold00115.7, evm_27.TU.AmTr_v1.0_scaffold00116.40, evm_27.TU.AmTr_v1.0_scaffold00117.42, evm_27.TU.AmTr_v1.0_scaffold00119.10, evm_27.TU.AmTr_v1.0_scaffold00119.23, evm_27.TU.AmTr_v1.0_scaffold00119.34, evm_27.TU.AmTr_v1.0_scaffold00119.58, evm_27.TU.AmTr_v1.0_scaffold00119.6, evm_27.TU.AmTr_v1.0_scaffold00119.7, evm_27.TU.AmTr_v1.0_scaffold00119.78, evm_27.TU.AmTr_v1.0_scaffold00119.8, evm_27.TU.AmTr_v1.0_scaffold00119.83, evm_27.TU.AmTr_v1.0_scaffold00120.53, evm_27.TU.AmTr_v1.0_scaffold00121.43, evm_27.TU.AmTr_v1.0_scaffold00122.5,
evm_27.TU.AmTr_v1.0_scaffold00122.52, evm_27.TU.AmTr_v1.0_scaffold00122.60, evm_27.TU.AmTr_v1.0_scaffold00124.16, evm_27.TU.AmTr_v1.0_scaffold00124.20, evm_27.TU.AmTr_v1.0_scaffold00124.24, evm_27.TU.AmTr_v1.0_scaffold00124.7, evm_27.TU.AmTr_v1.0_scaffold00125.11, evm_27.TU.AmTr_v1.0_scaffold00125.30, evm_27.TU.AmTr_v1.0_scaffold00125.4, evm_27.TU.AmTr_v1.0_scaffold00127.24, evm_27.TU.AmTr_v1.0_scaffold00129.30, evm_27.TU.AmTr_v1.0_scaffold00129.68, evm_27.TU.AmTr_v1.0_scaffold00129.88, evm_27.TU.AmTr_v1.0_scaffold00129.92, evm_27.TU.AmTr_v1.0_scaffold00131.4, evm_27.TU.AmTr_v1.0_scaffold00132.31, evm_27.TU.AmTr_v1.0_scaffold00133.16, evm_27.TU.AmTr_v1.0_scaffold00133.36, evm_27.TU.AmTr_v1.0_scaffold00133.37, evm_27.TU.AmTr_v1.0_scaffold00133.47, evm_27.TU.AmTr_v1.0_scaffold00133.57, evm_27.TU.AmTr_v1.0_scaffold00135.21, evm_27.TU.AmTr_v1.0_scaffold00135.3, evm_27.TU.AmTr_v1.0_scaffold00135.38, evm_27.TU.AmTr_v1.0_scaffold00135.6,
evm_27.TU.AmTr_v1.0_scaffold00136.15, evm_27.TU.AmTr_v1.0_scaffold00136.27, evm_27.TU.AmTr_v1.0_scaffold00136.30, evm_27.TU.AmTr_v1.0_scaffold00136.33, evm_27.TU.AmTr_v1.0_scaffold00137.11, evm_27.TU.AmTr_v1.0_scaffold00137.29, evm_27.TU.AmTr_v1.0_scaffold00137.53, evm_27.TU.AmTr_v1.0_scaffold00137.54, evm_27.TU.AmTr_v1.0_scaffold00139.4, evm_27.TU.AmTr_v1.0_scaffold00140.26, evm_27.TU.AmTr_v1.0_scaffold00140.38, evm_27.TU.AmTr_v1.0_scaffold00140.41, evm_27.TU.AmTr_v1.0_scaffold00141.21, evm_27.TU.AmTr_v1.0_scaffold00141.22, evm_27.TU.AmTr_v1.0_scaffold00141.30, evm_27.TU.AmTr_v1.0_scaffold00141.35, evm_27.TU.AmTr_v1.0_scaffold00142.37, evm_27.TU.AmTr_v1.0_scaffold00142.41, evm_27.TU.AmTr_v1.0_scaffold00142.65, evm_27.TU.AmTr_v1.0_scaffold00144.24, evm_27.TU.AmTr_v1.0_scaffold00144.38, evm_27.TU.AmTr_v1.0_scaffold00145.12, evm_27.TU.AmTr_v1.0_scaffold00145.13, evm_27.TU.AmTr_v1.0_scaffold00145.30, evm_27.TU.AmTr_v1.0_scaffold00146.17,
evm_27.TU.AmTr_v1.0_scaffold00146.25, evm_27.TU.AmTr_v1.0_scaffold00146.53, evm_27.TU.AmTr_v1.0_scaffold00146.65, evm_27.TU.AmTr_v1.0_scaffold00146.67, evm_27.TU.AmTr_v1.0_scaffold00147.30, evm_27.TU.AmTr_v1.0_scaffold00147.35, evm_27.TU.AmTr_v1.0_scaffold00148.27, evm_27.TU.AmTr_v1.0_scaffold00148.28, evm_27.TU.AmTr_v1.0_scaffold00151.25, evm_27.TU.AmTr_v1.0_scaffold00152.28, evm_27.TU.AmTr_v1.0_scaffold00153.14, evm_27.TU.AmTr_v1.0_scaffold00153.20, evm_27.TU.AmTr_v1.0_scaffold00153.25, evm_27.TU.AmTr_v1.0_scaffold00153.37, evm_27.TU.AmTr_v1.0_scaffold00153.42, evm_27.TU.AmTr_v1.0_scaffold00154.52, evm_27.TU.AmTr_v1.0_scaffold00155.43, evm_27.TU.AmTr_v1.0_scaffold00155.53, evm_27.TU.AmTr_v1.0_scaffold00155.8, evm_27.TU.AmTr_v1.0_scaffold00156.16, evm_27.TU.AmTr_v1.0_scaffold00156.27, evm_27.TU.AmTr_v1.0_scaffold00156.31, evm_27.TU.AmTr_v1.0_scaffold00156.44, evm_27.TU.AmTr_v1.0_scaffold00157.24, evm_27.TU.AmTr_v1.0_scaffold00157.29,
evm_27.TU.AmTr_v1.0_scaffold00158.10, evm_27.TU.AmTr_v1.0_scaffold00158.19, evm_27.TU.AmTr_v1.0_scaffold00158.20, evm_27.TU.AmTr_v1.0_scaffold00160.5, evm_27.TU.AmTr_v1.0_scaffold00162.38, evm_27.TU.AmTr_v1.0_scaffold00163.31, evm_27.TU.AmTr_v1.0_scaffold00163.9, evm_27.TU.AmTr_v1.0_scaffold00164.13, evm_27.TU.AmTr_v1.0_scaffold00167.1, evm_27.TU.AmTr_v1.0_scaffold00167.12, evm_27.TU.AmTr_v1.0_scaffold00167.25, evm_27.TU.AmTr_v1.0_scaffold00167.27, evm_27.TU.AmTr_v1.0_scaffold00167.5, evm_27.TU.AmTr_v1.0_scaffold00168.10, evm_27.TU.AmTr_v1.0_scaffold00169.20, evm_27.TU.AmTr_v1.0_scaffold00169.24, evm_27.TU.AmTr_v1.0_scaffold00169.35, evm_27.TU.AmTr_v1.0_scaffold00171.1, evm_27.TU.AmTr_v1.0_scaffold00171.13, evm_27.TU.AmTr_v1.0_scaffold00171.14, evm_27.TU.AmTr_v1.0_scaffold00171.47, evm_27.TU.AmTr_v1.0_scaffold00171.9, evm_27.TU.AmTr_v1.0_scaffold00174.19, evm_27.TU.AmTr_v1.0_scaffold00174.20, evm_27.TU.AmTr_v1.0_scaffold00175.38,
evm_27.TU.AmTr_v1.0_scaffold00179.13, evm_27.TU.AmTr_v1.0_scaffold00180.4, evm_27.TU.AmTr_v1.0_scaffold00181.26, evm_27.TU.AmTr_v1.0_scaffold00182.11, evm_27.TU.AmTr_v1.0_scaffold00182.23, evm_27.TU.AmTr_v1.0_scaffold00182.7, evm_27.TU.AmTr_v1.0_scaffold00183.14, evm_27.TU.AmTr_v1.0_scaffold00183.5, evm_27.TU.AmTr_v1.0_scaffold00184.14, evm_27.TU.AmTr_v1.0_scaffold00184.19, evm_27.TU.AmTr_v1.0_scaffold00184.20, evm_27.TU.AmTr_v1.0_scaffold00185.13, evm_27.TU.AmTr_v1.0_scaffold00186.21, evm_27.TU.AmTr_v1.0_scaffold00186.22, evm_27.TU.AmTr_v1.0_scaffold00190.1, evm_27.TU.AmTr_v1.0_scaffold00191.8, evm_27.TU.AmTr_v1.0_scaffold00192.1, evm_27.TU.AmTr_v1.0_scaffold00192.2, evm_27.TU.AmTr_v1.0_scaffold00196.1, evm_27.TU.AmTr_v1.0_scaffold00196.2, evm_27.TU.AmTr_v1.0_scaffold00196.3, evm_27.TU.AmTr_v1.0_scaffold00197.6, evm_27.TU.AmTr_v1.0_scaffold00209.4, evm_27.TU.AmTr_v1.0_scaffold00221.3, evm_27.TU.AmTr_v1.0_scaffold00235.4,
evm_27.TU.AmTr_v1.0_scaffold00236.5, evm_27.TU.AmTr_v1.0_scaffold00237.1, evm_27.TU.AmTr_v1.0_scaffold00245.3, evm_27.TU.AmTr_v1.0_scaffold00247.3, evm_27.TU.AmTr_v1.0_scaffold00269.4, evm_27.TU.AmTr_v1.0_scaffold00294.2, evm_27.TU.AmTr_v1.0_scaffold00329.1, evm_27.TU.AmTr_v1.0_scaffold00345.1, evm_27.TU.AmTr_v1.0_scaffold00350.1, evm_27.TU.AmTr_v1.0_scaffold00353.1, evm_27.TU.AmTr_v1.0_scaffold00353.3, evm_27.TU.AmTr_v1.0_scaffold00353.4, evm_27.TU.AmTr_v1.0_scaffold00389.2, evm_27.TU.AmTr_v1.0_scaffold00407.1, evm_27.TU.AmTr_v1.0_scaffold00408.1, evm_27.TU.AmTr_v1.0_scaffold00449.1, evm_27.TU.AmTr_v1.0_scaffold00509.1, evm_27.TU.AmTr_v1.0_scaffold00516.1, evm_27.TU.AmTr_v1.0_scaffold00516.2, evm_27.TU.AmTr_v1.0_scaffold00584.1, evm_27.TU.AmTr_v1.0_scaffold00771.2, evm_27.TU.AmTr_v1.0_scaffold01004.2, evm_27.TU.AmTr_v1.0_scaffold01134.1, evm_27.TU.AmTr_v1.0_scaffold01203.1, evm_27.TU.AmTr_v1.0_scaffold01696.1,
evm_27.TU.AmTr_v1.0_scaffold01906.1, evm_27.TU.AmTr_v1.0_scaffold02147.1, evm_27.TU.AmTr_v1.0_scaffold02650.3, evm_27.TU.AmTr_v1.0_scaffold03191.1, evm_27.TU.AmTr_v1.0_scaffold03508.1, evm_27.TU.AmTr_v1.0_scaffold03871.1, evm_27.TU.AmTr_v1.0_scaffold04055.1, evm_27.TU.AmTr_v1.0_scaffold04501.1, evm_27.TU.AmTr_v1.0_scaffold04606.1, evm_27.TU.AmTr_v1.0_scaffold05117.1, evm_27.TU.AmTr_v1.0_scaffold05149.1, evm_27.TU.AmTr_v1.0_scaffold05431.1, evm_27.TU.AmTr_v1.0_scaffold05645.1, evm_27.TU.AmTr_v1.0_scaffold05739.1
